Pathway: Amino sugar and nucleotide sugar metabolism - Salmonella bongori NCTC 12419
KEGG pathway sbg00520
Organism: Salmonella bongori NCTC 12419 (Prokaryotes > Bacteria > Enterobacteria > Salmonella)
Derived from the reference map by orthology, which does not show that the pathway is active here.
Class: Metabolism > Glycan biosynthesis and metabolism

UDP-MurNAc biosynthesis, Fru-6P => UDP-MurNAc (module M00995, complete in this genome):
Step 1: D-Fructose 6-phosphate => D-Glucosamine 6-phosphate. L-Glutamine + D-Fructose 6-phosphate <=> L-Glutamate + D-Glucosamine 6-phosphate (R00768, EC 2.6.1.16). Catalysed by glutamine---fructose-6-phosphate transaminase (isomerizing): glmS (SBG_3414).
Step 2: D-Glucosamine 6-phosphate <=> alpha-D-Glucosamine 1-phosphate. alpha-D-Glucosamine 1-phosphate <=> D-Glucosamine 6-phosphate (R02060, EC 5.4.2.10). Catalysed by phosphoglucosamine mutase: SBG_2922.
Step 3: alpha-D-Glucosamine 1-phosphate => N-Acetyl-alpha-D-glucosamine 1-phosphate. Acetyl-CoA + alpha-D-Glucosamine 1-phosphate <=> CoA + N-Acetyl-alpha-D-glucosamine 1-phosphate (R05332, EC 2.3.1.157). Catalysed by bifunctional UDP-N-acetylglucosamine pyrophosphorylase / glucosamine-1-phosphate N-acetyltransferase: glmU (SBG_3415).
Step 4: N-Acetyl-alpha-D-glucosamine 1-phosphate => UDP-N-acetyl-alpha-D-glucosamine. UTP + N-Acetyl-alpha-D-glucosamine 1-phosphate <=> Diphosphate + UDP-N-acetyl-alpha-D-glucosamine (R00416, EC 2.7.7.23). Catalysed by bifunctional UDP-N-acetylglucosamine pyrophosphorylase / glucosamine-1-phosphate N-acetyltransferase: glmU.
Step 5: UDP-N-acetyl-alpha-D-glucosamine => UDP-N-acetyl-3-(1-carboxyvinyl)-D-glucosamine. Phosphoenolpyruvate + UDP-N-acetyl-alpha-D-glucosamine <=> UDP-N-acetyl-3-(1-carboxyvinyl)-D-glucosamine + Orthophosphate (R00660, EC 2.5.1.7). Catalysed by UDP-N-acetylglucosamine 1-carboxyvinyltransferase: murA (SBG_2934).
Step 6: UDP-N-acetyl-3-(1-carboxyvinyl)-D-glucosamine => UDP-N-acetylmuramate. UDP-N-acetylmuramate + NAD+ <=> UDP-N-acetyl-3-(1-carboxyvinyl)-D-glucosamine + NADH + H+ (R03191, EC 1.3.1.98). Catalysed by UDP-N-acetylmuramate dehydrogenase: murB (SBG_3622). Alternatively: UDP-N-acetylmuramate + NADP+ <=> UDP-N-acetyl-3-(1-carboxyvinyl)-D-glucosamine + NADPH + H+ (R03192, EC 1.3.1.98). Catalysed by UDP-N-acetylmuramate dehydrogenase: murB.

UDP-Glc biosynthesis, Glc => UDP-Glc (module M00549, complete in this genome):
Step 1: alpha-D-Glucose => alpha-D-Glucose 6-phosphate. ATP + alpha-D-Glucose <=> ADP + alpha-D-Glucose 6-phosphate (R01786, EC 2.7.1.2). Catalysed by glucokinase: glk (SBG_2211).
Step 2: alpha-D-Glucose 6-phosphate <=> D-Glucose 1-phosphate. D-Glucose 1-phosphate <=> alpha-D-Glucose 6-phosphate (R00959, EC 5.4.2.2). Catalysed by phosphoglucomutase: pgm (SBG_0588).
Step 3: D-Glucose 1-phosphate <=> UDP-glucose. UTP + D-Glucose 1-phosphate <=> Diphosphate + UDP-glucose (R00289, EC 2.7.7.9). Catalysed by UTP--glucose-1-phosphate uridylyltransferase: galU (SBG_1614), galF (SBG_1916).

GDP-Man biosynthesis, Fru-6P => GDP-Man (module M01000, complete in this genome):
Step 1: D-Fructose 6-phosphate <=> D-Mannose 6-phosphate. D-Mannose 6-phosphate <=> D-Fructose 6-phosphate (R00772, EC 5.3.1.8). Catalysed by mannose-6-phosphate isomerase: manA (SBG_1294).
Step 2: D-Mannose 6-phosphate <=> D-Mannose 1-phosphate (R01818, EC 5.4.2.8). Catalysed by phosphomannomutase: manC2 (SBG_0612), manB (SBG_1923).
Step 3: D-Mannose 1-phosphate <=> GDP-mannose. GTP + D-Mannose 1-phosphate <=> Diphosphate + GDP-mannose (R00885, EC 2.7.7.13). Catalysed by mannose-1-phosphate guanylyltransferase: manB2 (SBG_0611), manC (SBG_1924).

UDP-Gal biosynthesis, Gal => UDP-Gal (module M00554, complete in this genome):
Step 1: alpha-D-Galactose => alpha-D-Galactose 1-phosphate. ATP + alpha-D-Galactose <=> ADP + alpha-D-Galactose 1-phosphate (R01092, EC 2.7.1.6). Catalysed by galactokinase: galK (SBG_0657).
Step 2: alpha-D-Galactose 1-phosphate <=> UDP-alpha-D-galactose. UDP-glucose + alpha-D-Galactose 1-phosphate <=> D-Glucose 1-phosphate + UDP-alpha-D-galactose (R00955, EC 2.7.7.12). Catalysed by UDPglucose--hexose-1-phosphate uridylyltransferase: galT (SBG_0658).

Further reactions:
- 1,6-Anhydro-N-acetyl-beta-muramate => N-Acetylmuramic acid 6-phosphate. ATP + 1,6-Anhydro-N-acetyl-beta-muramate + H2O <=> ADP + N-Acetylmuramic acid 6-phosphate (R12755, EC 2.7.1.170). Catalysed by anhydro-N-acetylmuramic acid kinase: SBG_1270.
- UDP-glucose => UDP-glucuronate. UDP-glucose + H2O + 2 NAD+ <=> UDP-glucuronate + 2 NADH + 2 H+ (R00286, EC 1.1.1.22). Catalysed by UDPglucose 6-dehydrogenase: ugd (SBG_1907).
- N-Acetyl-D-glucosamine => N-Acetyl-D-glucosamine 6-phosphate. ATP + N-Acetyl-D-glucosamine <=> ADP + N-Acetyl-D-glucosamine 6-phosphate (R01201, EC 2.7.1.59). Catalysed by N-acetylglucosamine kinase: SBG_1058.
- UDP-glucose <=> UDP-alpha-D-galactose (R00291, EC 5.1.3.2). Catalysed by UDP-glucose 4-epimerase: galE (SBG_0659), SBG_1909.
- D-Glucosamine 6-phosphate => D-Fructose 6-phosphate. D-Glucosamine 6-phosphate + H2O <=> D-Fructose 6-phosphate + Ammonia (R00765, EC 3.5.99.6). Catalysed by glucosamine-6-phosphate deaminase: nagB (SBG_0574).
- UDP-N-acetyl-alpha-D-glucosamine <=> UDP-N-acetyl-D-mannosamine (R00420, EC 5.1.3.14). Catalysed by UDP-N-acetylglucosamine 2-epimerase (non-hydrolysing): wecB (SBG_3463).
- N-Acetyl-D-mannosamine => N-Acetyl-D-mannosamine 6-phosphate. ATP + N-Acetyl-D-mannosamine <=> ADP + N-Acetyl-D-mannosamine 6-phosphate (R02705, EC 2.7.1.60). Catalysed by N-acylmannosamine kinase: SBG_2965.
- N-Acetyl-D-mannosamine 6-phosphate <=> N-Acetyl-D-glucosamine 6-phosphate. N-Acetyl-D-glucosamine 6-phosphate <=> N-Acetyl-D-mannosamine 6-phosphate (R02087, EC 5.1.3.9). Catalysed by N-acylglucosamine-6-phosphate 2-epimerase: SBG_2966.
- N-Acetyl-D-glucosamine 6-phosphate => D-Glucosamine 6-phosphate. N-Acetyl-D-glucosamine 6-phosphate + H2O <=> D-Glucosamine 6-phosphate + Acetate (R02059, EC 3.5.1.25). Catalysed by N-acetylglucosamine-6-phosphate deacetylase: nagA (SBG_0573).
- N-Acetyl-D-glucosamine => N-Acetyl-D-glucosamine 6-phosphate. Protein N(pi)-phospho-L-histidine + N-Acetyl-D-glucosamine <=> Protein histidine + N-Acetyl-D-glucosamine 6-phosphate (R05199, EC 2.7.1.193). Catalysed by sugar PTS system EIIA component: crr (SBG_2231); N-acetylglucosamine PTS system EIICBA or EIICB component: nagE (SBG_0575).
- Chitobiose => N-Acetyl-D-glucosamine. Chitobiose + H2O <=> 2 N-Acetyl-D-glucosamine (R00022, EC 3.2.1.52). Catalysed by beta-N-acetylhexosaminidase: SBG_1047.
- N-Acetylmuramic acid 6-phosphate <=> N-Acetyl-D-glucosamine 6-phosphate. (R)-Lactate + N-Acetyl-D-glucosamine 6-phosphate <=> N-Acetylmuramic acid 6-phosphate + H2O (R08555, EC 4.2.1.126). Catalysed by N-acetylmuramic acid 6-phosphate etherase: SBG_2345.
- N-Acetylmuramate => N-Acetylmuramic acid 6-phosphate. N-Acetylmuramate + Protein N(pi)-phospho-L-histidine <=> N-Acetylmuramic acid 6-phosphate + Protein histidine (R08559, EC 2.7.1.192). Catalysed by sugar PTS system EIIA component: crr.
- alpha-D-Glucose 6-phosphate <=> beta-D-Fructose 6-phosphate (R02740, EC 5.3.1.9). Catalysed by glucose-6-phosphate isomerase: pgi (SBG_3666).
- alpha-D-Glucose 6-phosphate <=> D-Fructose 6-phosphate (R13199, EC 5.3.1.9). Catalysed by glucose-6-phosphate isomerase: pgi.
- D-Glucose 1-phosphate <=> ADP-glucose. ATP + D-Glucose 1-phosphate <=> Diphosphate + ADP-glucose (R00948, EC 2.7.7.27). Catalysed by glucose-1-phosphate adenylyltransferase: glgC (SBG_3130).
- D-Glucose 1-phosphate => dTDP-glucose. dTTP + D-Glucose 1-phosphate <=> Diphosphate + dTDP-glucose (R02328, EC 2.7.7.24). Catalysed by glucose-1-phosphate thymidylyltransferase: rffH (SBG_3466).
- D-Mannose => D-Mannose 6-phosphate. Protein N(pi)-phospho-L-histidine + D-Mannose <=> Protein histidine + D-Mannose 6-phosphate (R02630, EC 2.7.1.191). Catalysed by mannose PTS system EIIA component: SBG_0485A; mannose PTS system EIIAB component: ptsL (SBG_1686); mannose PTS system EIIC component: manY (SBG_1687); mannose PTS system EIID component: manZ (SBG_1688).
- D-Fructose => D-Fructose 6-phosphate. ATP + D-Fructose <=> ADP + D-Fructose 6-phosphate (R00760, EC 2.7.1.4). Catalysed by fructokinase: yajF (SBG_0349).
- D-Glucose => alpha-D-Glucose 6-phosphate. Protein N(pi)-phospho-L-histidine + D-Glucose <=> Protein histidine + alpha-D-Glucose 6-phosphate (R02738, EC 2.7.1.199). Catalysed by sugar PTS system EIIA component: crr; glucose PTS system EIICB or EIICBA component: ptsG (SBG_1041); maltose/glucose PTS system EIICB component: malX (SBG_1291), SBG_3271.

Compounds on the reference map, across all species:
UDP-glucose; D-Glucose; UDP-N-acetyl-alpha-D-glucosamine; UDP-alpha-D-galactose; D-Fructose 6-phosphate; D-Fructose; GDP-mannose; D-Glucose 1-phosphate; N-Acetyl-D-glucosamine; D-Mannose; UDP-glucuronate; D-Xylose; UDP-D-xylose; D-Glucuronate; UDP-N-acetyl-D-galactosamine; D-Arabinose; L-Arabinose; alpha-D-Glucose; D-Mannose 6-phosphate; GDP-L-fucose; D-Glucosamine; D-Galacturonate; D-Glucosamine 6-phosphate; N-Acetyl-D-glucosamine 6-phosphate; GDP-glucose; alpha-D-Galactose 1-phosphate; Chitin; ADP-glucose; CDP-glucose; UDP-D-galacturonate; D-Mannose 1-phosphate; N-Acetyl-D-mannosamine; alpha-D-Glucose 6-phosphate; Pectin; Chitosan; dTDP-glucose; UDP-L-arabinose; GDP-D-mannuronate; alpha-D-Galactose; L-Fucose; UDP-N-acetylmuramate; N-Acetyl-D-galactosamine; UDP-N-acetyl-D-mannosamine; UDP-apiose; Chitobiose; D-Galactosamine; GDP-L-galactose; 1,4-beta-D-Xylan; Arabinan; N-Acetylmuramate; L-Fucose 1-phosphate; UDP-alpha-D-galactofuranose; alpha-D-Xylose 1-phosphate; beta-L-Arabinose 1-phosphate; 1-Phospho-alpha-D-galacturonate; N-Acetyl-D-mannosamine 6-phosphate; N-Acetyl-alpha-D-glucosamine 1-phosphate; UDP-N-acetyl-3-(1-carboxyvinyl)-D-glucosamine; D-Glucuronate 1-phosphate; D-Glucosaminide; alpha-D-Glucosamine 1-phosphate; N-Acetyl-D-galactosamine 6-phosphate; D-Galactosamine 6-phosphate; UDP-6-sulfoquinovose; GDP-L-gulose; alpha-D-Arabinopyranose 1-phosphate; N-Acetylmuramic acid 6-phosphate; GDP-D-arabinopyranose; N-Acetyl-alpha-D-galactosamine 1-phosphate; UDP-L-arabinofuranose; 1,6-Anhydro-N-acetyl-beta-muramate; N-Acetylmuramic acid alpha-1-phosphate; alpha-D-Galactosamine 1-phosphate

Modules complete in this genome:
- UDP-Glc biosynthesis, Glc => UDP-Glc (M00549)
- UDP-Gal biosynthesis, Gal => UDP-Gal (M00554)
- UDP-GlcNAc biosynthesis, prokaryotes, Fru-6P => UDP-GlcNAc (M00909)
- UDP-MurNAc biosynthesis, Fru-6P => UDP-MurNAc (M00995)
- GDP-Man biosynthesis, Fru-6P => GDP-Man (M01000)

Related pathways:
- Glycolysis / Gluconeogenesis; Pentose and glucuronate interconversions; Fructose and mannose metabolism; Galactose metabolism; Ascorbate and aldarate metabolism; Starch and sucrose metabolism; Streptomycin biosynthesis; Polyketide sugar unit biosynthesis; Acarbose and validamycin biosynthesis; Lipopolysaccharide biosynthesis; Biosynthesis of various nucleotide sugars; Peptidoglycan biosynthesis
